# Chromatin organisation > post-translational histone modification > histone lysine methylation > histone methylation reader activities

Organism: Magnolia biondii
Source: MapMan bin assignment (PLAZA 5.0)

Chromatin organisation > post-translational histone modification > histone lysine methylation > histone methylation reader activities > histone H3K9 methylation reader (AGDP1) (1):
- MBI19_g03282_MAGBIO

Chromatin organisation > post-translational histone modification > histone lysine methylation > histone methylation reader activities > histone H3K36 methylation reader (EML) (2):
MBI01_g33893_MAGBIO, MBI04_g46410_MAGBIO

Identifier: 12.3.3.9
Parent bin: Chromatin organisation > post-translational histone modification > histone lysine methylation
Child terms with annotated genes: Chromatin organisation > post-translational histone modification > histone lysine methylation > histone methylation reader activities > histone H3K9 methylation reader (AGDP1) (1); Chromatin organisation > post-translational histone modification > histone lysine methylation > histone methylation reader activities > histone H3K36 methylation reader (EML) (2)
